Pathway: Carbon fixation in photosynthetic organisms - Thermaerobacter composti
KEGG pathway tcp00710
Organism: Thermaerobacter composti (Prokaryotes > Bacteria > Clostridia > Thermaerobacter)
Genes are placed on KEGG's reference pathway by orthology. The organism may not use every step.
Only part of this genome's gene assignments is listed here.
Class: Metabolism > Energy metabolism

## CAM (Crassulacean acid metabolism), dark (module M00168, complete in this genome)
1. Phosphoenolpyruvate + CO2 => Oxaloacetate. Orthophosphate + Oxaloacetate <=> H2O + Phosphoenolpyruvate + CO2 (R00345, EC 4.1.1.31). Catalysed by phosphoenolpyruvate carboxylase: Q5761_08920.
2. Oxaloacetate => (S)-Malate. (S)-Malate + NAD+ <=> Oxaloacetate + NADH + H+ (R00342, EC 1.1.1.37). Catalysed by malate dehydrogenase: mdh (Q5761_06490).

## Reductive pentose phosphate cycle (Calvin cycle) (module M00165, partly present)
1. CO2 + D-Ribulose 1,5-bisphosphate => 3-Phospho-D-glycerate. Reaction R00024.
2. 3-Phospho-D-glycerate => 3-Phospho-D-glyceroyl phosphate. ATP + 3-Phospho-D-glycerate <=> ADP + 3-Phospho-D-glyceroyl phosphate (R01512, EC 2.7.2.3). Catalysed by phosphoglycerate kinase: Q5761_11645.
3. 3-Phospho-D-glyceroyl phosphate => D-Glyceraldehyde 3-phosphate. D-Glyceraldehyde 3-phosphate + Orthophosphate + NAD+ <=> 3-Phospho-D-glyceroyl phosphate + NADH + H+ (R01061, EC 1.2.1.12). Catalysed by glyceraldehyde 3-phosphate dehydrogenase (phosphorylating): gap (Q5761_11650).
4. D-Glyceraldehyde 3-phosphate <=> Glycerone phosphate (R01015, EC 5.3.1.1). Catalysed by triosephosphate isomerase (TIM): tpiA (Q5761_11640).
5. D-Glyceraldehyde 3-phosphate + Glycerone phosphate => D-Fructose 1,6-bisphosphate. D-Fructose 1,6-bisphosphate <=> Glycerone phosphate + D-Glyceraldehyde 3-phosphate (R01068, EC 4.1.2.13). Catalysed by fructose-bisphosphate aldolase, class II: Q5761_02145.
6. D-Fructose 1,6-bisphosphate => D-Fructose 6-phosphate. D-Fructose 1,6-bisphosphate + H2O <=> D-Fructose 6-phosphate + Orthophosphate (R00762, EC 3.1.3.11). Catalysed by fructose-1,6-bisphosphatase II: glpX (Q5761_02150).
7. D-Fructose 6-phosphate + D-Glyceraldehyde 3-phosphate <=> D-Erythrose 4-phosphate + D-Xylulose 5-phosphate (R01067, EC 2.2.1.1). Catalysed by transketolase: Q5761_10020, Q5761_10025.
8. D-Erythrose 4-phosphate + Glycerone phosphate => Sedoheptulose 1,7-bisphosphate. Sedoheptulose 1,7-bisphosphate <=> Glycerone phosphate + D-Erythrose 4-phosphate (R01829, EC 4.1.2.13). Catalysed by fructose-bisphosphate aldolase, class II: Q5761_02145.
9. From the product of step 7: D-Erythrose 4-phosphate + D-Fructose 6-phosphate => Sedoheptulose 7-phosphate + D-Glyceraldehyde 3-phosphate. Sedoheptulose 7-phosphate + D-Glyceraldehyde 3-phosphate <=> D-Erythrose 4-phosphate + D-Fructose 6-phosphate (R08575, EC 2.2.1.2). Catalysed by transaldolase: fsa (Q5761_00585).
10. From the product of step 8: Sedoheptulose 1,7-bisphosphate => Sedoheptulose 7-phosphate. Reaction R01845.
11. Sedoheptulose 7-phosphate + D-Glyceraldehyde 3-phosphate <=> D-Ribose 5-phosphate + D-Xylulose 5-phosphate (R01641, EC 2.2.1.1). Catalysed by transketolase: Q5761_10020, Q5761_10025.
12. D-Ribose 5-phosphate => D-Ribulose 5-phosphate. Reaction R01056.
13. From the product of step 11: D-Xylulose 5-phosphate => D-Ribulose 5-phosphate. D-Ribulose 5-phosphate <=> D-Xylulose 5-phosphate (R01529, EC 5.1.3.1). Catalysed by ribulose-phosphate 3-epimerase: rpe (Q5761_04555).
14. D-Ribulose 5-phosphate => D-Ribulose 1,5-bisphosphate. Reaction R01523.

## Further reactions
  Pyruvate => Phosphoenolpyruvate. ATP + Pyruvate + Orthophosphate <=> AMP + Phosphoenolpyruvate + Diphosphate (R00206, EC 2.7.9.1). Catalysed by pyruvate, orthophosphate dikinase: ppdK (Q5761_11165).
  Oxaloacetate => Phosphoenolpyruvate. ATP + Oxaloacetate <=> ADP + Phosphoenolpyruvate + CO2 (R00341, EC 4.1.1.49). Catalysed by phosphoenolpyruvate carboxykinase (ATP): pckA (Q5761_09825).

## Modules complete in this genome
  CAM (Crassulacean acid metabolism), dark (M00168)
